A KEGG organism pathway
Organism: Crocuta crocuta (spotted hyena) (Eukaryotes > Animals > Mammals > Carnivora)
Projected from a reference pathway through KEGG orthologs, so not all of it need apply to this organism.
Only part of this genome's gene assignments is listed here.

[Interactions and regulation (reference wiring, genes placed by orthology)]
  ITGB1 group (ITGB1, ITGB3, ITGB4, ITGB5, ITGB6, ITGB7, ITGB8) binds ACTG1/ACTB.
  SSPN binds the complex of SGCD + SGCG + SGCE.
  DTNA binds the complex of SNTA1/SNTB1 + NOS1.
  CAV3 binds NOS1.
  TNNT2 binds TNNI3 and TPM1 group (TPM1, TPM3, TPM4, 144232799 [TPM3]).
  TNNI3 binds ACTC1.
  ACTC1 binds TPM1 group and MYH6/144236636 [MYH6_7].
  MYH6/144236636 [MYH6_7] binds MYL3 and MYL2.
  MYBPC3 binds MYH6/144236636 [MYH6_7].

[Genes]
  ACE (144245040): peptidyl-dipeptidase A [K01283; EC 3.4.15.1]
  144245041: peptidyl-dipeptidase A [K01283; EC 3.4.15.1]
  TNF (144228961): tumor necrosis factor superfamily, member 2 [K03156]
  CACNA1C (144227550): voltage-dependent calcium channel L type alpha-1C [K04850]
  CACNA1D (144219454): voltage-dependent calcium channel L type alpha-1D [K04851]
  CACNA1F (144222480): voltage-dependent calcium channel L type alpha-1F [K04853]
  CACNA1S (144238329): voltage-dependent calcium channel L type alpha-1S [K04857]
  CACNA2D1 (144218593): voltage-dependent calcium channel alpha-2/delta-1 [K04858]
  CACNA2D3 (144241944): voltage-dependent calcium channel alpha-2/delta-3 [K04860]
  CACNG1 (144245049): voltage-dependent calcium channel gamma-1 [K04866]
  CACNG3 (144228484): voltage-dependent calcium channel gamma-3 [K04868]
  CACNG4 (144244981): voltage-dependent calcium channel gamma-4 [K04869]
  CACNG5 (144244982): voltage-dependent calcium channel gamma-5 [K04870]
  CACNG7 (144225782): voltage-dependent calcium channel gamma-7 [K04872]
  RYR2 (144221279): ryanodine receptor 2 [K04962]
  IL6 (144226285): interleukin 6 [K05405]
  IGF1 (144238373): insulin-like growth factor 1 [K05459]
  LAMA2 (144241433): laminin, alpha 1/2 [K05637]
  LAMA1 (144243205): laminin, alpha 1/2 [K05637]
  ACTG1 (144224458): actin beta/gamma 1 [K05692]
  ACTB (144227174): actin beta/gamma 1 [K05692]
  ITGB1 (144238041): integrin beta 1 [K05719]
  SLC8A2 (144217613): solute carrier family 8 (sodium/calcium exchanger) [K05849]
  SLC8A1 (144231694): solute carrier family 8 (sodium/calcium exchanger) [K05849]
  SLC8A3 (144234066): solute carrier family 8 (sodium/calcium exchanger) [K05849]
  ATP2A2 (144218187): P-type Ca2+ transporter type 2A [K05853; EC 7.2.2.10]
  ATP2A3 (144219588): P-type Ca2+ transporter type 2A [K05853; EC 7.2.2.10]
  ATP2A1 (144228643): P-type Ca2+ transporter type 2A [K05853; EC 7.2.2.10]
  ITGA2B (144217936): integrin alpha 2B [K06476]
  ITGA1 (144222009): integrin alpha 1 [K06480]
  ITGA2 (144222013): integrin alpha 2 [K06481]
  ITGA3 (144242099): integrin alpha 3 [K06482]
  ITGA4 (144241756): integrin alpha 4 [K06483]
  ITGA5 (144222822): integrin alpha 5 [K06484]
  ITGA6 (144220769): integrin alpha 6 [K06485]
  ITGAV (144244919): integrin alpha V [K06487]
  ITGB3 (144244960): integrin beta 3 [K06493]
  ITGB4 (144225038): integrin beta 4 [K06525]
  ITGA7 (144226148): integrin alpha 7 [K06583]
  ITGA8 (144226956): integrin alpha 8 [K06584]
  ITGA9 (144239834): integrin alpha 9 [K06585]
  ITGA10 (144223010): integrin alpha 10 [K06586]
  ITGA11 (144245789): integrin alpha 11 [K06587]
  ITGB5 (144234345): integrin beta 5 [K06588]
  ITGB6 (144229053): integrin beta 6 [K06589]
  ITGB7 (144222798): integrin beta 7 [K06590]
  ITGB8 (144226293): integrin beta 8 [K06591]
  PRKAA2 (144228845): 5'-AMP-activated protein kinase, catalytic alpha subunit [K07198; EC 2.7.11.31]
  PRKAA1 (144231065): 5'-AMP-activated protein kinase, catalytic alpha subunit [K07198; EC 2.7.11.31]
  PRKAB1 (144233189): 5'-AMP-activated protein kinase, regulatory beta subunit [K07199]
  PRKAB2 (144236832): 5'-AMP-activated protein kinase, regulatory beta subunit [K07199]
  PRKAG3 (144218629): 5'-AMP-activated protein kinase, regulatory gamma subunit [K07200]
  PRKAG1 (144222724): 5'-AMP-activated protein kinase, regulatory gamma subunit [K07200]
  PRKAG2 (144229527): 5'-AMP-activated protein kinase, regulatory gamma subunit [K07200]
  DES (144218618): desmin [K07610]
  TPM3 (144231615): tropomyosin 3 [K09290]
  144232799: tropomyosin 3 [K09290]
  MYL2 (144218176): myosin regulatory light chain 2 [K10351]
  TPM1 (144217904): tropomyosin 1 [K10373]
  TPM4 (144242416): tropomyosin 4 [K10375]
  TNNI3 (144225687): troponin I, cardiac muscle [K12044]
  TNNT2 (144238243): troponin T, cardiac muscle [K12045]
  ACTC1 (144237932): actin, alpha cardiac muscle [K12314]
  SGCD (144245347): delta-sarcoglycan [K12563]
  SGCG (144216111): gamma-sarcoglycan [K12564]
  MYBPC3 (144234147): myosin-binding protein C, cardiac-type [K12568]
  EMD (144236016): emerin [K12569]
  MYL3 (144242328): myosin light chain 3 [K12749]
  CAV3 (144221130): caveolin 3 [K12959]
  NOS1 (144233198): nitric-oxide synthase, brain [K13240; EC 1.14.13.39]
  TGFB1 (144239726): transforming growth factor beta-1 [K13375]
  TGFB2 (144227769): transforming growth factor beta-2 [K13376]
  TGFB3 (144220503): transforming growth factor beta-3 [K13377]
  EDN1 (144236374): endothelin-1 [K16366]
  144236636: myosin heavy chain 6/7 [K17751]
  MYH6 (144236645): myosin heavy chain 6/7 [K17751]
  SSPN (144240201): sarcospan [K22194]
  SNTA1 (144235766): alpha-syntrophin [K24063]
  SNTB1 (144232134): beta-1-syntrophin [K24064]
  DTNA (144223115): dystrobrevin alpha [K26998]
  SGCE (144232531): epsilon-sarcoglycan [K27061]

This pathway is Hypertrophic cardiomyopathy - Crocuta crocuta (spotted hyena).
KEGG pathway ccru05410
Class: Human Diseases > Cardiovascular disease
